7,8-dihydroneopterin triphosphate biosynthesis in Salegentibacter flavus

Class: Cofactor biosynthesis. Proteins placed by automatic annotation (unreviewed entries).

Sub-pathway: 7,8-dihydroneopterin triphosphate from GTP
Step 1 of 1: GTP cyclohydrolase I (EC 3.5.4.16). Genes: folE (SAMN05660413_00336, A0A1I4XU84)
  GTP + H2O = 7,8-dihydroneopterin 3'-triphosphate + formate + H(+) [RHEA:17473]
